Regulon: Migut.K00558 targets
Species: Mimulus guttatus
Database: PlantRegMap
Method: promoter scan with the factor's binding motif, no further support

Genes with the motif in their promoter (349):
Migut.A00032, Migut.A00072, Migut.A00077, Migut.A00087, Migut.A00137, Migut.A00348, Migut.A00474, Migut.A00475, Migut.A00555, Migut.A00643, Migut.A00647, Migut.A00651, Migut.A00886, Migut.A01140, Migut.A01174, Migut.B00090, Migut.B00107, Migut.B00164, Migut.B00171, Migut.B00181, Migut.B00279, Migut.B00295, Migut.B00299, Migut.B00334, Migut.B00472,
Migut.B00521, Migut.B00574, Migut.B00600, Migut.B00717, Migut.B00745, Migut.B00903, Migut.B00920, Migut.B00925, Migut.B01016, Migut.B01028, Migut.B01078, Migut.B01119, Migut.B01146, Migut.B01258, Migut.B01259, Migut.B01262, Migut.B01301, Migut.B01417, Migut.B01464, Migut.B01609, Migut.B01735, Migut.B01737, Migut.B01821, Migut.B01863, Migut.C00037,
Migut.C00047, Migut.C00207, Migut.C00224, Migut.C00280, Migut.C00527, Migut.C00535, Migut.C00710, Migut.C00794, Migut.C00800, Migut.C00805, Migut.C00883, Migut.C00886, Migut.C01049, Migut.C01086, Migut.C01124, Migut.C01148, Migut.C01236, Migut.C01256, Migut.C01332, Migut.C01397, Migut.C01407, Migut.D00048, Migut.D00049, Migut.D00344, Migut.D00351,
Migut.D00371, Migut.D00403, Migut.D00507, Migut.D00695, Migut.D00897, Migut.D00908, Migut.D00973, Migut.D01155, Migut.D01244, Migut.D01436, Migut.D01529, Migut.D01534, Migut.D01557, Migut.D01580, Migut.D01626, Migut.D01670, Migut.D01671, Migut.D01834, Migut.D02250, Migut.D02424, Migut.E00080, Migut.E00141, Migut.E00201, Migut.E00217, Migut.E00731,
Migut.E00753, Migut.E00808, Migut.E00895, Migut.E01002, Migut.E01017, Migut.E01091, Migut.E01098, Migut.E01137, Migut.E01249, Migut.E01259, Migut.E01302, Migut.E01400, Migut.E01404, Migut.E01443, Migut.E01544, Migut.E01545, Migut.E01551, Migut.E01803, Migut.F00021, Migut.F00022, Migut.F00063, Migut.F00406, Migut.F00468, Migut.F00517, Migut.F00609,
Migut.F00668, Migut.F00733, Migut.F00741, Migut.F00748, Migut.F00765, Migut.F00771, Migut.F00825, Migut.F00890, Migut.F00904, Migut.F01187, Migut.F01285, Migut.F01290, Migut.F01326, Migut.F01453, Migut.F01510, Migut.G00253, Migut.G00324, Migut.G00335, Migut.G00463, Migut.G00876, Migut.G00945, Migut.G00969, Migut.G01032, Migut.G01113, Migut.G01135,
Migut.G01326, Migut.H00065, Migut.H00092, Migut.H00093, Migut.H00190, Migut.H00274, Migut.H00276, Migut.H00339, Migut.H00429, Migut.H00483, Migut.H00484, Migut.H00492, Migut.H00653, Migut.H00680, Migut.H00727, Migut.H00834, Migut.H00856, Migut.H00898, Migut.H00923, Migut.H01046, Migut.H01098, Migut.H01163, Migut.H01182, Migut.H01269, Migut.H01321,
Migut.H01357, Migut.H01399, Migut.H01557, Migut.H01642, Migut.H01644, Migut.H01676, Migut.H01890, Migut.H01895, Migut.H02253, Migut.H02278, Migut.H02362, Migut.H02392, Migut.H02546, Migut.I00057, Migut.I00084, Migut.I00127, Migut.I00227, Migut.I00316, Migut.I00338, Migut.I00510, Migut.I00537, Migut.I00623, Migut.I00726, Migut.I00761, Migut.I00913,
Migut.I00917, Migut.I00998, Migut.I01126, Migut.J00146, Migut.J00264, Migut.J00349, Migut.J00493, Migut.J00726, Migut.J00793, Migut.J01029, Migut.J01116, Migut.J01296, Migut.J01313, Migut.J01380, Migut.J01436, Migut.J01677, Migut.J01732, Migut.J01767, Migut.K00152, Migut.K00422, Migut.K00620, Migut.K00670, Migut.K00743, Migut.K00899, Migut.K01050,
Migut.K01217, Migut.K01225, Migut.K01455, Migut.K01496, Migut.L00120, Migut.L00296, Migut.L00334, Migut.L00403, Migut.L00480, Migut.L00547, Migut.L00639, Migut.L00667, Migut.L00674, Migut.L00848, Migut.L01067, Migut.L01247, Migut.L01335, Migut.L01585, Migut.L01806, Migut.L01842, Migut.L01908, Migut.L01916, Migut.L01965, Migut.L01973, Migut.L02009,
Migut.M00017, Migut.M00061, Migut.M00229, Migut.M00249, Migut.M00257, Migut.M00266, Migut.M00335, Migut.M00339, Migut.M00463, Migut.M00467, Migut.M00518, Migut.M00544, Migut.M00657, Migut.M00676, Migut.M00705, Migut.M00726, Migut.M00745, Migut.M00978, Migut.M01016, Migut.M01067, Migut.M01225, Migut.M01334, Migut.M01405, Migut.M01437, Migut.M01647,
Migut.M01775, Migut.M01973, Migut.N00040, Migut.N00067, Migut.N00142, Migut.N00175, Migut.N00251, Migut.N00296, Migut.N00306, Migut.N00440, Migut.N00459, Migut.N00468, Migut.N00556, Migut.N00572, Migut.N00599, Migut.N00608, Migut.N00790, Migut.N00843, Migut.N00866, Migut.N00926, Migut.N00956, Migut.N01085, Migut.N01102, Migut.N01108, Migut.N01109,
Migut.N01137, Migut.N01182, Migut.N01240, Migut.N01265, Migut.N01289, Migut.N01352, Migut.N01436, Migut.N01464, Migut.N01480, Migut.N01499, Migut.N01556, Migut.N01595, Migut.N01600, Migut.N01629, Migut.N01668, Migut.N01695, Migut.N01711, Migut.N01731, Migut.N01792, Migut.N01851, Migut.N01888, Migut.N01985, Migut.N02007, Migut.N02066, Migut.N02157,
Migut.N02249, Migut.N02259, Migut.N02279, Migut.N02283, Migut.N02595, Migut.N03060, Migut.N03146, Migut.N03208, Migut.N03242, Migut.N03266, Migut.O00059, Migut.O00149, Migut.O00178, Migut.O00280, Migut.O00290, Migut.O00407, Migut.O00563, Migut.O00618, Migut.O00675, Migut.O00694, Migut.O00773, Migut.O00811, Migut.O00913, Migut.O00978
